CTP biosynthesis via salvage pathway in Brevibacterium antiquum

Class: Pyrimidine metabolism. Proteins placed by automatic annotation (unreviewed entries).

Sub-pathway: CTP from cytidine
Step 1 of 3: uridine/cytidine kinase (EC 2.7.1.48). Genes: BANT10_00939 (A0A2H1IIM0)
  uridine + ATP = UMP + ADP + H(+) [RHEA:16825]
  cytidine + ATP = CMP + ADP + H(+) [RHEA:24674]
